Zfp426
Organism: Rattus norvegicus (translated from human by orthology)
Identifier: A0A0H2UHW3

Regulation collected from pathway and interaction resources:
1. Binding partners, no direction known: A0A0G2JUH9 [HPRD, SPIKE; PMID 16189514, 17145710]; A0A8I5ZYG7 [HPRD, SPIKE; PMID 16189514, 16713569]; A0A8I6GAS1 [HPRD, SPIKE; PMID 16189514, 16713569]; A6HIY5 [HPRD, SPIKE; PMID 16189514, 16713569]; A6IM92 [HuRI, IntAct; PMID 32296183]; Cep70 [HPRD, SPIKE; PMID 16189514, 17145710]; ENSRNOG00000068861 [HPRD, SPIKE; PMID 16189514, 16713569]; Lpxn [HPRD, SPIKE; PMID 16189514]; Magoh [HuRI, IntAct; PMID 32296183]; Mdfi [HPRD, SPIKE; PMID 16189514, 16713569]; Ninl [HPRD, SPIKE; PMID 16189514]; Optn [HuRI, IntAct; PMID 23414517, 32296183]